Regulation of TP53 Expression and Degradation

Organism: Mus musculus
Source: Reactome R-MMU-6806003; GO: regulation of signal transduction by p53 class mediator (GO:1901796)

Inferred computationally, by protein orthology, from the curated human pathway; names of forms and residue numbers follow that pathway's proteins.

Part of: Regulation of TP53 Activity
Child pathways:
- Regulation of TP53 Degradation
- Regulation of TP53 Expression

Evidence (PubMed): 17121812, 11883935, 16213212, 15563468, 11923872, 19250907, 21986495, 23303139, 8319905, 12654245, 9529249, 17499002, 19293287, 7878469, 15103385, 21814038

Participating genes (sub-pathways included) (35): Akt1, Akt2, Akt3, Atm, Ccna1, Ccna2, Ccng1, Cdk1, Cdk2, Chek2, Daxx, Mapkap1, Mdm2, Mdm4, Mlst8, Mtor, Pdpk1, Phf20, Ppp2ca, Ppp2cb, Ppp2r1a, Ppp2r1b, Ppp2r5c, Prr5, Rffl, Rictor, Rnf34, Rps27a, Sgk1, Trp53, Uba52, Ubb, Ubc, Usp2, Usp7